A KEGG organism pathway
Organism: Chondromyces crocatus (Prokaryotes > Bacteria > Myxococcota > Chondromyces)
Derived from the reference map by orthology, which does not show that the pathway is active here.

## Reaction sequence 1
(1) Pyruvate + Thiamin diphosphate => 2-(alpha-Hydroxyethyl)thiamine diphosphate. Pyruvate + Thiamin diphosphate <=> 2-(alpha-Hydroxyethyl)thiamine diphosphate + CO2 (R00014, EC 1.2.4.1). Catalysed by pyruvate dehydrogenase E1 component subunit alpha: CMC5_041310, CMC5_002780, CMC5_066680; pyruvate dehydrogenase E1 component subunit beta: CMC5_041300, bkdA2 (CMC5_066690).
(2) 2-(alpha-Hydroxyethyl)thiamine diphosphate + Enzyme N6-(lipoyl)lysine <=> [Dihydrolipoyllysine-residue acetyltransferase] S-acetyldihydrolipoyllysine + Thiamin diphosphate (R03270, EC 1.2.4.1). Catalysed by pyruvate dehydrogenase E1 component subunit alpha: CMC5_041310, CMC5_002780, CMC5_066680; pyruvate dehydrogenase E1 component subunit beta: CMC5_041300, bkdA2.
(3) [Dihydrolipoyllysine-residue acetyltransferase] S-acetyldihydrolipoyllysine <=> Acetyl-CoA + Enzyme N6-(dihydrolipoyl)lysine. Acetyl-CoA + Enzyme N6-(dihydrolipoyl)lysine <=> CoA + [Dihydrolipoyllysine-residue acetyltransferase] S-acetyldihydrolipoyllysine (R02569, EC 2.3.1.12). Catalysed by pyruvate dehydrogenase E2 component (dihydrolipoyllysine-residue acetyltransferase): CMC5_041290, CMC5_066700.
* Alternative to steps 1-3: Pyruvate => Acetyl-CoA. Pyruvate + CoA + NAD+ <=> Acetyl-CoA + CO2 + NADH + H+ (R00209, EC 1.2.1.104). Catalysed by pyruvate dehydrogenase E1 component subunit alpha: CMC5_041310, CMC5_002780, CMC5_066680; pyruvate dehydrogenase E1 component subunit beta: CMC5_041300, bkdA2; dihydrolipoyl dehydrogenase: lpdA (CMC5_002800); pyruvate dehydrogenase E2 component (dihydrolipoyllysine-residue acetyltransferase): CMC5_041290, CMC5_066700.
(4) Enzyme N6-(dihydrolipoyl)lysine <=> Enzyme N6-(lipoyl)lysine. Enzyme N6-(dihydrolipoyl)lysine + NAD+ <=> Enzyme N6-(lipoyl)lysine + NADH + H+ (R07618, EC 1.8.1.4). Catalysed by dihydrolipoyl dehydrogenase: lpdA.

## Reaction sequence 2
(1) Phosphoenolpyruvate + CO2 => Oxaloacetate. Orthophosphate + Oxaloacetate <=> H2O + Phosphoenolpyruvate + CO2 (R00345, EC 4.1.1.31). Catalysed by phosphoenolpyruvate carboxylase: ppc (CMC5_006950).
(2) Oxaloacetate <=> (S)-Malate. (S)-Malate + NAD+ <=> Oxaloacetate + NADH + H+ (R00342, EC 1.1.1.37). Catalysed by malate dehydrogenase: mdH (CMC5_021150).

## Reaction sequence 3
(1) (S)-Malate <=> Pyruvate + CO2. (S)-Malate + NADP+ <=> Pyruvate + CO2 + NADPH + H+ (R00216, EC 1.1.1.40). Catalysed by malate dehydrogenase (oxaloacetate-decarboxylating)(NADP+): maeB (CMC5_044810).
(2) Pyruvate <=> Phosphoenolpyruvate. ATP + Pyruvate + Orthophosphate <=> AMP + Phosphoenolpyruvate + Diphosphate (R00206, EC 2.7.9.1). Catalysed by pyruvate, orthophosphate dikinase: ppdK (CMC5_009840).

## Further reactions
* Pyruvate <=> Phosphoenolpyruvate. ATP + Pyruvate + H2O <=> AMP + Phosphoenolpyruvate + Orthophosphate (R00199, EC 2.7.9.2). Catalysed by pyruvate, water dikinase: CMC5_021730, CMC5_047480.
* Phosphoenolpyruvate => Pyruvate. ATP + Pyruvate <=> ADP + Phosphoenolpyruvate (R00200, EC 2.7.1.40). Catalysed by pyruvate kinase: pyk (CMC5_037960), CMC5_075000.
* Acetyl phosphate => Acetate. Acetyl phosphate + H2O <=> Acetate + Orthophosphate (R00317, EC 3.6.1.7). Catalysed by acylphosphatase: acyP (CMC5_007670).
* Acetate <=> Acetyl adenylate. ATP + Acetate <=> Diphosphate + Acetyl adenylate (R00316, EC 6.2.1.1). Catalysed by acetyl-CoA synthetase: CMC5_078580, acs (CMC5_007720), acs (CMC5_009420).
* Acetyl adenylate <=> Acetyl-CoA. Acetyl adenylate + CoA <=> AMP + Acetyl-CoA (R00236, EC 6.2.1.1). Catalysed by acetyl-CoA synthetase: CMC5_078580, acs.
* Acetyl-CoA => Acetoacetyl-CoA. 2 Acetyl-CoA <=> CoA + Acetoacetyl-CoA (R00238, EC 2.3.1.9). Catalysed by acetyl-CoA C-acetyltransferase: atoB (CMC5_053370), atoB (CMC5_036180), atoB (CMC5_080140).
* Acetyl-CoA => (S)-Malate. (S)-Malate + CoA <=> Acetyl-CoA + H2O + Glyoxylate (R00472, EC 2.3.3.9). Catalysed by malate synthase: aceB (CMC5_008040).
* Acetyl-CoA => Malonyl-CoA. ATP + Acetyl-CoA + HCO3- <=> ADP + Orthophosphate + Malonyl-CoA (R00742, EC 6.4.1.2). Catalysed by acetyl-CoA carboxylase, biotin carboxylase subunit: CMC5_051030, CMC5_039480; acetyl-CoA carboxylase carboxyl transferase subunit alpha: CMC5_009330; acetyl-CoA carboxylase carboxyl transferase subunit beta: CMC5_029190; acetyl-CoA carboxylase biotin carboxyl carrier protein: CMC5_051040, CMC5_046310.
* Acetyl-CoA => alpha-Isopropylmalate. alpha-Isopropylmalate + CoA <=> Acetyl-CoA + 3-Methyl-2-oxobutanoic acid + H2O (R01213, EC 2.3.3.13). Catalysed by 2-isopropylmalate synthase: CMC5_084160.
* (R)-Lactate <=> Pyruvate. (R)-Lactate + NAD+ <=> Pyruvate + NADH + H+ (R00704, EC 1.1.1.28). Catalysed by D-lactate dehydrogenase: lldD (CMC5_029230).
* Phosphoenolpyruvate => Pyruvate. Nucleoside triphosphate + Pyruvate <=> NDP + Phosphoenolpyruvate (R02320, EC 2.7.1.40). Catalysed by pyruvate kinase: pyk, CMC5_075000.
* Oxaloacetate <=> Phosphoenolpyruvate. GTP + Oxaloacetate <=> GDP + Phosphoenolpyruvate + CO2 (R00431, EC 4.1.1.32). Catalysed by phosphoenolpyruvate carboxykinase (GTP): pckA (CMC5_042400).
* Oxaloacetate <=> Phosphoenolpyruvate. ITP + Oxaloacetate <=> IDP + Phosphoenolpyruvate + CO2 (R00726, EC 4.1.1.32). Catalysed by phosphoenolpyruvate carboxykinase (GTP): pckA.
* (S)-Malate <=> Fumarate. (S)-Malate <=> Fumarate + H2O (R01082, EC 4.2.1.2). Catalysed by fumarate hydratase, class I: fumC (CMC5_079150); fumarate hydratase, class II: fumC (CMC5_011660).
* Ethanol <=> Acetaldehyde. Ethanol + NADP+ <=> Acetaldehyde + NADPH + H+ (R00746, EC 1.1.1.2). Catalysed by alcohol dehydrogenase (NADP+): CMC5_056740, adhP (CMC5_072800), adhP (CMC5_023160), adhP (CMC5_049630).
* Acetaldehyde <=> Acetate. Acetaldehyde + NAD+ + H2O <=> Acetate + NADH + H+ (R00710, EC 1.2.1.3). Catalysed by aldehyde dehydrogenase (NAD+): aldA (CMC5_010990), aldA (CMC5_069450), aldA (CMC5_030260).
* Acetaldehyde <=> Acetate. Acetaldehyde + NADP+ + H2O <=> Acetate + NADPH + H+ (R00711, EC 1.2.1.-). Catalysed by aldehyde dehydrogenase: aldA (CMC5_005890).
* Ethanol <=> Acetaldehyde. Ethanol + NAD+ <=> Acetaldehyde + NADH + H+ (R00754, EC 1.1.1.1). Catalysed by S-(hydroxymethyl)glutathione dehydrogenase / alcohol dehydrogenase: adhP (CMC5_036950); alcohol dehydrogenase, propanol-preferring: adhP (CMC5_053670).
* (R)-S-Lactoylglutathione => (R)-Lactate. (R)-S-Lactoylglutathione + H2O <=> Glutathione + (R)-Lactate (R01736, EC 3.1.2.6). Catalysed by hydroxyacylglutathione hydrolase: gloB (CMC5_007010), CMC5_029260.
* (R)-S-Lactoylglutathione <=> Methylglyoxal. (R)-S-Lactoylglutathione <=> Glutathione + Methylglyoxal (R02530, EC 4.4.1.5). Catalysed by lactoylglutathione lyase: CMC5_042120.

## Compounds on the reference map, across all species
Pyruvate; Acetyl-CoA; Acetate; Oxaloacetate; Succinate; Formate; Thiamin diphosphate; Phosphoenolpyruvate; Malonyl-CoA; Acetaldehyde; Fumarate; (S)-Malate; (S)-Lactate; Acetyl phosphate; (R)-Lactate; Acetoacetyl-CoA; (S)-Lactaldehyde; Ethanol; Methylglyoxal; (R)-Lactaldehyde; (R)-2-Hydroxybutane-1,2,4-tricarboxylate; (R)-2-Ethylmalate; alpha-Isopropylmalate; Acetylenedicarboxylate; (R)-S-Lactoylglutathione; 2-Hydroxyethylenedicarboxylate; 2-(alpha-Hydroxyethyl)thiamine diphosphate; Acetyl adenylate; 2-Propylmalate; Enzyme N6-(lipoyl)lysine; Enzyme N6-(dihydrolipoyl)lysine; [Dihydrolipoyllysine-residue acetyltransferase] S-acetyldihydrolipoyllysine

The pathway described above: Pyruvate metabolism - Chondromyces crocatus
KEGG pathway ccro00620
Class: Metabolism > Carbohydrate metabolism

## Modules complete in this genome
* CAM (Crassulacean acid metabolism), dark (M00168)
* Pyruvate oxidation, pyruvate => acetyl-CoA (M00307)
* CAM (Crassulacean acid metabolism), light (M00169)

## Related pathways
* Glycolysis / Gluconeogenesis; Citrate cycle (TCA cycle); Fatty acid biosynthesis; Alanine, aspartate and glutamate metabolism; Glycine, serine and threonine metabolism; Valine, leucine and isoleucine biosynthesis; Lysine biosynthesis; Glyoxylate and dicarboxylate metabolism; Propanoate metabolism; Butanoate metabolism; Nicotinate and nicotinamide metabolism; Biosynthesis of enediyne antibiotics
